Clusters of the STRING functional association network
Organism: Oryza glaberrima

Mixed, incl. Transposon, En/Spm-like, and Domain of unknown function DUF4219: I1NQ68_ORYGL, I1P9X1_ORYGL, I1PVM8_ORYGL, I1Q2S4_ORYGL, I1Q4M4_ORYGL, I1Q682_ORYGL, I1Q6Z9_ORYGL, I1QE73_ORYGL, I1QE89_ORYGL, I1QI76_ORYGL, I1QKP0_ORYGL, I1QWM9_ORYGL, I1QYP5_ORYGL, I1R2Q1_ORYGL, I1R8I9_ORYGL
Mixed, incl. Transposon, En/Spm-like, and Domain of unknown function DUF4219: I1NQ68_ORYGL, I1PVM8_ORYGL, I1Q4M4_ORYGL, I1QI76_ORYGL, I1QKP0_ORYGL, I1QWM9_ORYGL, I1QYP5_ORYGL
Mixed, incl. Transposon, En/Spm-like, and Domain of unknown function DUF4219: I1P9X1_ORYGL, I1Q2S4_ORYGL, I1Q6Z9_ORYGL, I1QE73_ORYGL, I1QE89_ORYGL, I1R8I9_ORYGL
Mixed, incl. SRC2/BAP, C2 domain, and WIYLD domain: I1NS09_ORYGL, I1NV37_ORYGL, I1P7T5_ORYGL, I1Q9Z0_ORYGL, I1QA14_ORYGL, I1QE12_ORYGL, I1QG68_ORYGL, I1QKG8_ORYGL, I1QLY5_ORYGL, I1QRI3_ORYGL, I1R691_ORYGL
Mixed, incl. Cytochrome b6f complex assembly, and Tapetum determinant 1: I1NV37_ORYGL, I1QA14_ORYGL, I1QE12_ORYGL, I1QRI3_ORYGL, I1R691_ORYGL
Mostly uncharacterized, incl. Nodulin-like, and Egg cell-secreted protein 1.1-1.5: I1NKM0_ORYGL, I1NPH4_ORYGL, I1NSW0_ORYGL, I1NU91_ORYGL, I1NWD7_ORYGL, I1NWG5_ORYGL, I1NWW0_ORYGL, I1NWY8_ORYGL, I1NXF8_ORYGL, I1NXZ7_ORYGL, I1NY08_ORYGL, I1NZS2_ORYGL, I1P2Z8_ORYGL, I1P4E5_ORYGL, I1P4R1_ORYGL, I1P6S6_ORYGL, I1P7P6_ORYGL, I1P831_ORYGL, I1PAE5_ORYGL, I1PHI5_ORYGL, I1PMI8_ORYGL, I1PMK7_ORYGL, I1PND4_ORYGL, I1PNJ7_ORYGL, I1PNX4_ORYGL, I1PQ49_ORYGL, I1PR32_ORYGL, I1PR72_ORYGL, I1PSM0_ORYGL, I1PUS4_ORYGL, I1PWK1_ORYGL, I1PX33_ORYGL, I1PXR1_ORYGL, I1PYR3_ORYGL, I1Q0G9_ORYGL, I1Q1M3_ORYGL, I1Q4W2_ORYGL, I1Q9I8_ORYGL, I1Q9S7_ORYGL, I1Q9V1_ORYGL, I1QAN5_ORYGL, I1QBP0_ORYGL, I1QCI9_ORYGL, I1QD47_ORYGL, I1QD53_ORYGL, I1QF06_ORYGL, I1QFI1_ORYGL, I1QFX1_ORYGL, I1QHW8_ORYGL, I1QJB5_ORYGL, I1QLX0_ORYGL, I1QQ69_ORYGL, I1QR46_ORYGL, I1QX18_ORYGL, I1QXA8_ORYGL, I1QY08_ORYGL, I1R291_ORYGL, I1R3B1_ORYGL, I1R685_ORYGL, I1R8K4_ORYGL
Mostly uncharacterized, incl. Nodulin-like, and Egg cell-secreted protein 1.1-1.5: I1NKM0_ORYGL, I1NPH4_ORYGL, I1NSW0_ORYGL, I1NU91_ORYGL, I1NWD7_ORYGL, I1NWG5_ORYGL, I1NWW0_ORYGL, I1NXF8_ORYGL, I1NXZ7_ORYGL, I1NY08_ORYGL, I1NZS2_ORYGL, I1P2Z8_ORYGL, I1P4E5_ORYGL, I1P4R1_ORYGL, I1P6S6_ORYGL, I1P7P6_ORYGL, I1P831_ORYGL, I1PAE5_ORYGL, I1PMI8_ORYGL, I1PMK7_ORYGL, I1PND4_ORYGL, I1PNJ7_ORYGL, I1PNX4_ORYGL, I1PQ49_ORYGL, I1PR32_ORYGL, I1PR72_ORYGL, I1PSM0_ORYGL, I1PWK1_ORYGL, I1PX33_ORYGL, I1PXR1_ORYGL, I1PYR3_ORYGL, I1Q0G9_ORYGL, I1Q1M3_ORYGL, I1Q4W2_ORYGL, I1Q9I8_ORYGL, I1Q9S7_ORYGL, I1Q9V1_ORYGL, I1QAN5_ORYGL, I1QBP0_ORYGL, I1QD53_ORYGL, I1QF06_ORYGL, I1QFI1_ORYGL, I1QFX1_ORYGL, I1QJB5_ORYGL, I1QLX0_ORYGL, I1QQ69_ORYGL, I1QR46_ORYGL, I1QX18_ORYGL, I1QXA8_ORYGL, I1QY08_ORYGL, I1R291_ORYGL, I1R3B1_ORYGL, I1R685_ORYGL, I1R8K4_ORYGL
Mostly uncharacterized, incl. Nodulin-like, and Egg cell-secreted protein 1.1-1.5: I1NPH4_ORYGL, I1NSW0_ORYGL, I1NU91_ORYGL, I1NWD7_ORYGL, I1NWG5_ORYGL, I1NXF8_ORYGL, I1NY08_ORYGL, I1NZS2_ORYGL, I1P2Z8_ORYGL, I1P4E5_ORYGL, I1P4R1_ORYGL, I1P6S6_ORYGL, I1P7P6_ORYGL, I1PAE5_ORYGL, I1PMI8_ORYGL, I1PND4_ORYGL, I1PNJ7_ORYGL, I1PNX4_ORYGL, I1PQ49_ORYGL, I1PR32_ORYGL, I1PR72_ORYGL, I1PSM0_ORYGL, I1PWK1_ORYGL, I1PX33_ORYGL, I1PXR1_ORYGL, I1PYR3_ORYGL, I1Q0G9_ORYGL, I1Q9I8_ORYGL, I1Q9S7_ORYGL, I1Q9V1_ORYGL, I1QAN5_ORYGL, I1QD53_ORYGL, I1QFI1_ORYGL, I1QFX1_ORYGL, I1QJB5_ORYGL, I1QLX0_ORYGL, I1QR46_ORYGL, I1QX18_ORYGL, I1QY08_ORYGL, I1R3B1_ORYGL, I1R8K4_ORYGL
Mostly uncharacterized, incl. Egg cell-secreted protein 1.1-1.5, and BAG family molecular chaperone regulator 5/6/7/8: I1NPH4_ORYGL, I1NU91_ORYGL, I1NWD7_ORYGL, I1NWG5_ORYGL, I1NXF8_ORYGL, I1NY08_ORYGL, I1NZS2_ORYGL, I1P2Z8_ORYGL, I1P4E5_ORYGL, I1P4R1_ORYGL, I1P6S6_ORYGL, I1P7P6_ORYGL, I1PAE5_ORYGL, I1PMI8_ORYGL, I1PND4_ORYGL, I1PNJ7_ORYGL, I1PNX4_ORYGL, I1PQ49_ORYGL, I1PR32_ORYGL, I1PR72_ORYGL, I1PSM0_ORYGL, I1PX33_ORYGL, I1PXR1_ORYGL, I1PYR3_ORYGL, I1Q0G9_ORYGL, I1Q9I8_ORYGL, I1Q9S7_ORYGL, I1Q9V1_ORYGL, I1QAN5_ORYGL, I1QFI1_ORYGL, I1QFX1_ORYGL, I1QJB5_ORYGL, I1QLX0_ORYGL, I1QR46_ORYGL, I1QY08_ORYGL, I1R8K4_ORYGL
Mostly uncharacterized, incl. Egg cell-secreted protein 1.1-1.5, and Somatic cell DNA recombination: I1NU91_ORYGL, I1NWD7_ORYGL, I1NWG5_ORYGL, I1NZS2_ORYGL, I1P4E5_ORYGL, I1P7P6_ORYGL, I1PAE5_ORYGL, I1PND4_ORYGL, I1PNJ7_ORYGL, I1PX33_ORYGL, I1PXR1_ORYGL, I1Q9I8_ORYGL, I1QAN5_ORYGL, I1QFI1_ORYGL, I1QFX1_ORYGL, I1QJB5_ORYGL, I1QY08_ORYGL
Mixed, incl. Egg cell-secreted protein 1.1-1.5, and Somatic cell DNA recombination: I1NU91_ORYGL, I1NWD7_ORYGL, I1NWG5_ORYGL, I1NZS2_ORYGL, I1P7P6_ORYGL, I1PAE5_ORYGL, I1PND4_ORYGL, I1PX33_ORYGL, I1Q9I8_ORYGL, I1QFI1_ORYGL, I1QJB5_ORYGL, I1QY08_ORYGL
Mixed, incl. Somatic cell DNA recombination, and Egg cell-secreted protein 1.1-1.5: I1NWG5_ORYGL, I1NZS2_ORYGL, I1P7P6_ORYGL, I1Q9I8_ORYGL, I1QY08_ORYGL
Mostly uncharacterized, incl. APO domain, and BAG family molecular chaperone regulator 5/6/7/8: I1NXF8_ORYGL, I1P2Z8_ORYGL, I1P4R1_ORYGL, I1PNX4_ORYGL, I1PQ49_ORYGL, I1PR32_ORYGL, I1PR72_ORYGL, I1PSM0_ORYGL, I1PYR3_ORYGL, I1Q9S7_ORYGL, I1Q9V1_ORYGL, I1QLX0_ORYGL, I1QR46_ORYGL, I1R8K4_ORYGL
Mixed, incl. BAG family molecular chaperone regulator 5/6/7/8, and RNA recognition motif domain: I1NXF8_ORYGL, I1P2Z8_ORYGL, I1PNX4_ORYGL, I1PR72_ORYGL, I1PSM0_ORYGL, I1PYR3_ORYGL, I1Q9V1_ORYGL, I1QR46_ORYGL
Mixed, incl. APO domain, and Embryonic pattern specification: I1P4R1_ORYGL, I1PQ49_ORYGL, I1PR32_ORYGL, I1Q9S7_ORYGL, I1QLX0_ORYGL, I1R8K4_ORYGL
Mixed, incl. Bromo domain, and Response to cisplatin: I1NKM0_ORYGL, I1NWW0_ORYGL, I1NXZ7_ORYGL, I1P831_ORYGL, I1PMK7_ORYGL, I1Q1M3_ORYGL, I1Q4W2_ORYGL, I1QBP0_ORYGL, I1QF06_ORYGL, I1QQ69_ORYGL, I1QXA8_ORYGL, I1R291_ORYGL, I1R685_ORYGL
Mixed, incl. Domain associated at C-terminal with AAA: I1NKM0_ORYGL, I1NXZ7_ORYGL, I1P831_ORYGL, I1Q4W2_ORYGL, I1QXA8_ORYGL
Mixed, incl. miRNA catabolic process, and Purine nucleoside transmembrane transport: I1NWY8_ORYGL, I1PHI5_ORYGL, I1PUS4_ORYGL, I1QCI9_ORYGL, I1QD47_ORYGL, I1QHW8_ORYGL
Mixed, incl. YhbY-like superfamily, and Uncharacterised conserved protein UCP031088, alpha/beta hydrolase, At1g15070: I1NQV7_ORYGL, I1NZR1_ORYGL, I1NZW9_ORYGL, I1P3F4_ORYGL, I1Q108_ORYGL, I1QG48_ORYGL, I1QI29_ORYGL, I1QNH4_ORYGL, I1QWX7_ORYGL, I1R311_ORYGL, I1R6C8_ORYGL
Mixed, incl. Maintenance of dormancy, and CRS2-associated factor, plant: I1NZR1_ORYGL, I1P3F4_ORYGL, I1QG48_ORYGL, I1QI29_ORYGL, I1R6C8_ORYGL
Mixed, incl. Bridge-like lipid transfer protein family member 3A/B, and PH-BEACH domain: I1NRX3_ORYGL, I1NTA7_ORYGL, I1NVP9_ORYGL, I1P2W1_ORYGL, I1PEG8_ORYGL, I1PQ55_ORYGL, I1PSK2_ORYGL
Mostly uncharacterized, incl. Protein DEHYDRATION-INDUCED 19, and Uncharacterized protein At4g06598-like: I1NTF5_ORYGL, I1NVM5_ORYGL, I1P9A2_ORYGL, I1P9L6_ORYGL, I1PFG3_ORYGL, I1PFV4_ORYGL, I1PIQ2_ORYGL, I1PQU9_ORYGL, I1PRR3_ORYGL, I1PTI0_ORYGL, I1PWU5_ORYGL, I1PWU7_ORYGL, I1QBS9_ORYGL, I1QF46_ORYGL, I1QXA5_ORYGL, I1QYN5_ORYGL
Mostly uncharacterized, incl. Drought induced 19 protein (Di19), zinc-binding, and Seed maturation protein: I1P9A2_ORYGL, I1P9L6_ORYGL, I1PFG3_ORYGL, I1PFV4_ORYGL, I1PQU9_ORYGL, I1PRR3_ORYGL, I1PWU5_ORYGL, I1PWU7_ORYGL, I1QBS9_ORYGL, I1QF46_ORYGL, I1QXA5_ORYGL
Mixed, incl. Cyclin, N-terminal domain, and Rejection of pollen from other species: I1P9A2_ORYGL, I1P9L6_ORYGL, I1PQU9_ORYGL, I1PWU7_ORYGL, I1QBS9_ORYGL, I1QXA5_ORYGL
Mixed, incl. Uncharacterized protein At4g06598-like, and Protein DEHYDRATION-INDUCED 19: I1NTF5_ORYGL, I1NVM5_ORYGL, I1PIQ2_ORYGL, I1PTI0_ORYGL, I1QYN5_ORYGL
Mixed, incl. FLC EXPRESSOR/FLX-like, and TPX2: I1PGR9_ORYGL, I1PI06_ORYGL, I1PJ70_ORYGL, I1PJC5_ORYGL, I1PL79_ORYGL, I1Q109_ORYGL, I1QI82_ORYGL, I1QIV3_ORYGL, I1QSE8_ORYGL, I1QTE3_ORYGL, I1QWM5_ORYGL, I1QYI6_ORYGL
Mixed, incl. FLC EXPRESSOR/FLX-like, and PAN-like domain: I1PJ70_ORYGL, I1PJC5_ORYGL, I1PL79_ORYGL, I1QIV3_ORYGL, I1QTE3_ORYGL
Mixed, incl. Atos-like, C-terminal, and LMBR1-like membrane protein: I1P4G5_ORYGL, I1P7C2_ORYGL, I1PAB3_ORYGL, I1PER8_ORYGL, I1PSE3_ORYGL, I1Q0P9_ORYGL, I1Q2J4_ORYGL, I1Q5P3_ORYGL, I1QDI0_ORYGL, I1QEC3_ORYGL, I1QLH1_ORYGL, I1QQA6_ORYGL, I1QQV9_ORYGL, I1QV91_ORYGL, I1QX53_ORYGL, I1R0Q2_ORYGL, I1R3P5_ORYGL, I1R7L2_ORYGL
Mixed, incl. Atos-like, C-terminal, and LMBR1-like membrane protein: I1P4G5_ORYGL, I1P7C2_ORYGL, I1PSE3_ORYGL, I1Q0P9_ORYGL, I1Q5P3_ORYGL, I1QEC3_ORYGL, I1QLH1_ORYGL, I1QQA6_ORYGL, I1QQV9_ORYGL, I1QV91_ORYGL, I1QX53_ORYGL, I1R0Q2_ORYGL, I1R3P5_ORYGL
Mixed, incl. LYRM7, LYR domain, and BTB/POZ domain containing protein At1g01640-like: I1P7C2_ORYGL, I1Q5P3_ORYGL, I1QQV9_ORYGL, I1QX53_ORYGL, I1R0Q2_ORYGL
SHR-binding domain of vacuolar-sorting associated protein 13, and Importin-beta N-terminal domain: I1PAB3_ORYGL, I1PER8_ORYGL, I1Q2J4_ORYGL, I1QDI0_ORYGL, I1R7L2_ORYGL
Mixed, incl. AN1-like Zinc finger, and Potato inhibitor I family: I1NWX4_ORYGL, I1PG98_ORYGL, I1PM89_ORYGL, I1Q5P0_ORYGL, I1R724_ORYGL
Mixed, incl. Protein of unknown function DUF3123, and tRNA wobble uridine modification: I1NVU4_ORYGL, I1NWJ8_ORYGL, I1NX13_ORYGL, I1NY47_ORYGL, I1P0S1_ORYGL, I1P170_ORYGL, I1P257_ORYGL, NCS6, I1P5Q1_ORYGL, I1P5Y4_ORYGL, I1PA62_ORYGL, I1PCX8_ORYGL, I1PDL0_ORYGL, I1PG20_ORYGL, I1PHE4_ORYGL, I1PIK3_ORYGL, I1PME3_ORYGL, I1PUI8_ORYGL, I1Q129_ORYGL, I1Q3Z4_ORYGL, I1Q699_ORYGL, I1QB18_ORYGL, I1QB19_ORYGL, I1QB26_ORYGL, I1QB28_ORYGL, I1QB49_ORYGL, I1QB50_ORYGL, I1QB54_ORYGL, I1QB55_ORYGL, I1QB56_ORYGL, I1QBN0_ORYGL, I1QBY5_ORYGL, I1QBZ0_ORYGL, I1QES2_ORYGL, I1QJR9_ORYGL, I1QLT7_ORYGL, I1QNI0_ORYGL, I1QNX2_ORYGL, I1QQR4_ORYGL, I1QXA0_ORYGL, I1QYJ6_ORYGL, I1QZK6_ORYGL, I1R4P9_ORYGL, I1R5F9_ORYGL, I1R7I3_ORYGL
Mixed, incl. Protein of unknown function DUF3123, and tRNA wobble uridine modification: I1NVU4_ORYGL, I1NWJ8_ORYGL, I1NX13_ORYGL, I1P0S1_ORYGL, I1P170_ORYGL, I1P257_ORYGL, NCS6, I1P5Q1_ORYGL, I1P5Y4_ORYGL, I1PA62_ORYGL, I1PCX8_ORYGL, I1PDL0_ORYGL, I1PIK3_ORYGL, I1PME3_ORYGL, I1PUI8_ORYGL, I1Q3Z4_ORYGL, I1Q699_ORYGL, I1QB18_ORYGL, I1QB19_ORYGL, I1QB26_ORYGL, I1QB28_ORYGL, I1QB49_ORYGL, I1QB50_ORYGL, I1QB54_ORYGL, I1QB55_ORYGL, I1QB56_ORYGL, I1QBN0_ORYGL, I1QBY5_ORYGL, I1QBZ0_ORYGL, I1QES2_ORYGL, I1QJR9_ORYGL, I1QNX2_ORYGL, I1QQR4_ORYGL, I1QXA0_ORYGL, I1QYJ6_ORYGL, I1QZK6_ORYGL, I1R4P9_ORYGL, I1R5F9_ORYGL, I1R7I3_ORYGL
Protein of unknown function DUF3123, and tRNA wobble uridine modification: I1NVU4_ORYGL, I1NX13_ORYGL, I1P170_ORYGL, I1P257_ORYGL, NCS6, I1PA62_ORYGL, I1PCX8_ORYGL, I1PDL0_ORYGL, I1PIK3_ORYGL, I1PME3_ORYGL, I1PUI8_ORYGL, I1Q3Z4_ORYGL, I1QB18_ORYGL, I1QB19_ORYGL, I1QB26_ORYGL, I1QB28_ORYGL, I1QB49_ORYGL, I1QB50_ORYGL, I1QB54_ORYGL, I1QB55_ORYGL, I1QB56_ORYGL, I1QBN0_ORYGL, I1QBY5_ORYGL, I1QBZ0_ORYGL, I1QES2_ORYGL, I1QJR9_ORYGL, I1QNX2_ORYGL, I1QXA0_ORYGL, I1QYJ6_ORYGL, I1QZK6_ORYGL, I1R4P9_ORYGL, I1R5F9_ORYGL, I1R7I3_ORYGL
Mixed, incl. Protein of unknown function DUF3123, and Elongator holoenzyme complex: I1NX13_ORYGL, I1P170_ORYGL, NCS6, I1PA62_ORYGL, I1PCX8_ORYGL, I1PDL0_ORYGL, I1PME3_ORYGL, I1Q3Z4_ORYGL, I1QB18_ORYGL, I1QB19_ORYGL, I1QB26_ORYGL, I1QB28_ORYGL, I1QB49_ORYGL, I1QB50_ORYGL, I1QB54_ORYGL, I1QB55_ORYGL, I1QB56_ORYGL, I1QBN0_ORYGL, I1QBZ0_ORYGL, I1QES2_ORYGL, I1QJR9_ORYGL, I1QNX2_ORYGL, I1QYJ6_ORYGL, I1QZK6_ORYGL, I1R4P9_ORYGL, I1R5F9_ORYGL, I1R7I3_ORYGL
Protein of unknown function DUF3123, and Elongator holoenzyme complex: I1NX13_ORYGL, NCS6, I1PA62_ORYGL, I1PDL0_ORYGL, I1PME3_ORYGL, I1Q3Z4_ORYGL, I1QB18_ORYGL, I1QB19_ORYGL, I1QB26_ORYGL, I1QB28_ORYGL, I1QB50_ORYGL, I1QB54_ORYGL, I1QB55_ORYGL, I1QBN0_ORYGL, I1QBZ0_ORYGL, I1QES2_ORYGL, I1QJR9_ORYGL, I1QYJ6_ORYGL, I1QZK6_ORYGL, I1R4P9_ORYGL, I1R5F9_ORYGL, I1R7I3_ORYGL
Mixed, incl. Elongator holoenzyme complex, and Protein urmylation: I1NX13_ORYGL, NCS6, I1PA62_ORYGL, I1PDL0_ORYGL, I1PME3_ORYGL, I1Q3Z4_ORYGL, I1QB26_ORYGL, I1QB28_ORYGL, I1QB50_ORYGL, I1QBN0_ORYGL, I1QES2_ORYGL, I1QJR9_ORYGL, I1QYJ6_ORYGL, I1QZK6_ORYGL, I1R4P9_ORYGL, I1R5F9_ORYGL, I1R7I3_ORYGL
Elongator holoenzyme complex, and Protein urmylation: NCS6, I1PA62_ORYGL, I1PME3_ORYGL, I1Q3Z4_ORYGL, I1QBN0_ORYGL, I1QES2_ORYGL, I1QJR9_ORYGL, I1QYJ6_ORYGL, I1QZK6_ORYGL, I1R4P9_ORYGL, I1R5F9_ORYGL, I1R7I3_ORYGL
Elongator holoenzyme complex: I1PME3_ORYGL, I1Q3Z4_ORYGL, I1QBN0_ORYGL, I1QJR9_ORYGL, I1QZK6_ORYGL, I1R5F9_ORYGL
